Vesicle trafficking > post-Golgi trafficking > vesicle tethering > TRAPP-III-complex-specific components > component TRAPPC8/TRS85
Phyllostachys edulis, MapMan bin assignment (PLAZA 5.0)

Identifier: 22.3.4.7.1
Parent bin: Vesicle trafficking > post-Golgi trafficking > vesicle tethering > TRAPP-III-complex-specific components

Genes assigned to this bin (2):
- PH02Gene06680
- PH02Gene15198
